Pathway: Alanine, aspartate and glutamate metabolism - Leclercia sp. W17
KEGG pathway lee00250
Organism: Leclercia sp. W17 (Prokaryotes > Bacteria > Enterobacteria > Leclercia)
Derived from the reference map by orthology, which does not show that the pathway is active here.
Class: Metabolism > Amino acid metabolism

## GABA (gamma-Aminobutyrate) shunt (module M00027, partly present)
1. L-Glutamate => 4-Aminobutanoate. Reaction R00261. No gene is listed for this step.
2. 4-Aminobutanoate <=> Succinate semialdehyde. 4-Aminobutanoate + 2-Oxoglutarate <=> Succinate semialdehyde + L-Glutamate (R01648, EC 2.6.1.19). Catalysed by 4-aminobutyrate aminotransferase / (S)-3-amino-2-methylpropionate transaminase / 5-aminovalerate transaminase: DVA44_21240.
3. Succinate semialdehyde => Succinate. Succinate semialdehyde + NAD+ + H2O <=> Succinate + NADH + H+ (R00713, EC 1.2.1.16, 1.2.1.24). Catalysed by succinate-semialdehyde dehydrogenase / glutarate-semialdehyde dehydrogenase: DVA44_02475, DVA44_20965, DVA44_21235; succinate-semialdehyde dehydrogenase: DVA44_12335. Alternatively: Succinate semialdehyde + NADP+ + H2O <=> Succinate + NADPH + H+ (R00714, EC 1.2.1.16, 1.2.1.79). Catalysed by succinate-semialdehyde dehydrogenase / glutarate-semialdehyde dehydrogenase: DVA44_02475, DVA44_20965, DVA44_21235; succinate-semialdehyde dehydrogenase: DVA44_12335.

## Further reactions
L-Glutamate <=> Ammonia + 2-Oxoglutarate. L-Glutamate + NADP+ + H2O <=> 2-Oxoglutarate + Ammonia + NADPH + H+ (R00248, EC 1.4.1.13, 1.4.1.4). Catalysed by glutamate dehydrogenase (NADP+): DVA44_14300; glutamate synthase (NADPH) large chain: DVA44_02550; glutamate synthase (NADPH) small chain: DVA44_02545.
L-Glutamine + 2-Oxoglutarate => L-Glutamate. 2 L-Glutamate + NADP+ <=> L-Glutamine + 2-Oxoglutarate + NADPH + H+ (R00114, EC 1.4.1.13). Catalysed by glutamate synthase (NADPH) large chain: DVA44_02550; glutamate synthase (NADPH) small chain: DVA44_02545.
L-Glutamate => L-Glutamine. ATP + L-Glutamate + Ammonia <=> ADP + Orthophosphate + L-Glutamine (R00253, EC 6.3.1.2). Catalysed by glutamine synthetase: DVA44_23430.
L-Glutamine => Ammonia + L-Glutamate. L-Glutamine + H2O <=> L-Glutamate + Ammonia (R00256, EC 3.5.1.2, 6.3.5.5). Catalysed by glutaminase: DVA44_12325; carbamoyl-phosphate synthase large subunit: DVA44_20385; carbamoyl-phosphate synthase small subunit: DVA44_20390.
L-Glutamine => Carbamoyl phosphate. 2 ATP + L-Glutamine + HCO3- + H2O <=> 2 ADP + Orthophosphate + L-Glutamate + Carbamoyl phosphate (R00575, EC 6.3.5.5). Catalysed by carbamoyl-phosphate synthase large subunit: DVA44_20385; carbamoyl-phosphate synthase small subunit: DVA44_20390.
2-Oxoglutaramate => 2-Oxoglutarate. 2-Oxoglutaramate + H2O <=> 2-Oxoglutarate + Ammonia (R00269, EC 3.5.1.3). Catalysed by omega-amidase: DVA44_19540.
L-Glutamine => D-Glucosamine 6-phosphate. L-Glutamine + D-Fructose 6-phosphate <=> L-Glutamate + D-Glucosamine 6-phosphate (R00768, EC 2.6.1.16). Catalysed by glutamine---fructose-6-phosphate transaminase (isomerizing): glmS (DVA44_23670).
L-Glutamine => 5-Phosphoribosylamine. 5-Phosphoribosylamine + Diphosphate + L-Glutamate <=> L-Glutamine + 5-Phospho-alpha-D-ribose 1-diphosphate + H2O (R01072, EC 2.4.2.14). Catalysed by amidophosphoribosyltransferase: DVA44_06840.
(S)-1-Pyrroline-5-carboxylate <=> L-Glutamate. (S)-1-Pyrroline-5-carboxylate + NAD+ + 2 H2O <=> L-Glutamate + NADH + H+ (R00707, EC 1.2.1.88). Catalysed by RHH-type transcriptional regulator, proline utilization regulon repressor / proline dehydrogenase / delta 1-pyrroline-5-carboxylate dehydrogenase: DVA44_15405.
(S)-1-Pyrroline-5-carboxylate <=> L-Glutamate. (S)-1-Pyrroline-5-carboxylate + NADP+ + 2 H2O <=> L-Glutamate + NADPH + H+ (R00708, EC 1.2.1.88). Catalysed by RHH-type transcriptional regulator, proline utilization regulon repressor / proline dehydrogenase / delta 1-pyrroline-5-carboxylate dehydrogenase: DVA44_15405.
L-Alanine <=> Pyruvate. L-Alanine + 2-Oxoglutarate <=> Pyruvate + L-Glutamate (R00258, EC 2.6.1.2). Catalysed by alanine-synthesizing transaminase: DVA44_06945.
2-Oxosuccinamate => Oxaloacetate. 2-Oxosuccinamate + H2O <=> Oxaloacetate + Ammonia (R00348, EC 3.5.1.3). Catalysed by omega-amidase: DVA44_19540.
L-Aspartate <=> Oxaloacetate. L-Aspartate + 2-Oxoglutarate <=> Oxaloacetate + L-Glutamate (R00355, EC 2.6.1.1). Catalysed by aspartate aminotransferase: DVA44_15930.
L-Aspartate => Oxaloacetate. L-Aspartate + H2O + Oxygen <=> Oxaloacetate + Ammonia + Hydrogen peroxide (R00357, EC 1.4.3.16). Catalysed by L-aspartate oxidase: DVA44_05800.
L-Aspartate => L-Asparagine. ATP + L-Aspartate + Ammonia <=> AMP + Diphosphate + L-Asparagine (R00483, EC 6.3.1.1). Catalysed by aspartate--ammonia ligase: DVA44_23590.
L-Asparagine => L-Aspartate. L-Asparagine + H2O <=> L-Aspartate + Ammonia (R00485, EC 3.5.1.1). Catalysed by L-asparaginase: DVA44_14325; L-asparaginase / beta-aspartyl-peptidase: DVA44_16655.
L-Aspartate => Fumarate. L-Aspartate <=> Fumarate + Ammonia (R00490, EC 4.3.1.1). Catalysed by aspartate ammonia-lyase: aspA (DVA44_21900).
L-Aspartate <=> L-Asparagine. ATP + L-Aspartate + L-Glutamine + H2O <=> AMP + Diphosphate + L-Asparagine + L-Glutamate (R00578, EC 6.3.5.4). Catalysed by asparagine synthase (glutamine-hydrolysing): DVA44_17400.
L-Aspartate => N6-(1,2-Dicarboxyethyl)-AMP. GTP + IMP + L-Aspartate <=> GDP + Orthophosphate + N6-(1,2-Dicarboxyethyl)-AMP (R01135, EC 6.3.4.4). Catalysed by adenylosuccinate synthase: DVA44_21695.
N6-(1,2-Dicarboxyethyl)-AMP => Fumarate. N6-(1,2-Dicarboxyethyl)-AMP <=> Fumarate + AMP (R01083, EC 4.3.2.2). Catalysed by adenylosuccinate lyase: DVA44_14790.
L-Aspartate => N-Carbamoyl-L-aspartate. Carbamoyl phosphate + L-Aspartate <=> Orthophosphate + N-Carbamoyl-L-aspartate (R01397, EC 2.1.3.2). Catalysed by aspartate carbamoyltransferase catalytic subunit: pyrB (DVA44_21320); aspartate carbamoyltransferase regulatory subunit: DVA44_21325.
L-Aspartate => N-(L-Arginino)succinate. ATP + L-Citrulline + L-Aspartate <=> AMP + Diphosphate + N-(L-Arginino)succinate (R01954, EC 6.3.4.5). Catalysed by argininosuccinate synthase: DVA44_02810.
N-(L-Arginino)succinate => Fumarate. N-(L-Arginino)succinate <=> Fumarate + L-Arginine (R01086, EC 4.3.2.1). Catalysed by argininosuccinate lyase: DVA44_23010.

## Compounds on the reference map, across all species
Ammonia; Pyruvate; L-Glutamate; 2-Oxoglutarate; Oxaloacetate; L-Alanine; Succinate; L-Aspartate; L-Glutamine; Fumarate; L-Asparagine; Citrate; Carbamoyl phosphate; Succinate semialdehyde; 4-Aminobutanoate; D-Glucosamine 6-phosphate; D-Aspartate; N-Carbamoyl-L-aspartate; 2-Oxoglutaramate; N-Acetyl-L-aspartate; 2-Oxosuccinamate; 5-Phosphoribosylamine; N-(L-Arginino)succinate; N6-(1,2-Dicarboxyethyl)-AMP; (S)-1-Pyrroline-5-carboxylate; N-Acetylaspartylglutamate; beta-Citryl-L-glutamate; N-Acetylaspartylglutamylglutamate

## Related pathways
Glycolysis / Gluconeogenesis; Citrate cycle (TCA cycle); Arginine biosynthesis; Purine metabolism; Pyrimidine metabolism; Glycine, serine and threonine metabolism; Monobactam biosynthesis; Lysine biosynthesis; Arginine and proline metabolism; Histidine metabolism; beta-Alanine metabolism; Cyanoamino acid metabolism; D-Amino acid metabolism; Glutathione metabolism; Amino sugar and nucleotide sugar metabolism; Pyruvate metabolism; Glyoxylate and dicarboxylate metabolism; Butanoate metabolism; C5-Branched dibasic acid metabolism; Nicotinate and nicotinamide metabolism; Pantothenate and CoA biosynthesis; Porphyrin metabolism; Nitrogen metabolism
